Organism: Drosophila guanche. Proteins placed by automatic annotation (unreviewed entries).

Other members. Genes: DGUA_6G015058 (A0A3B0KHE6)

Pathway: heparin biosynthesis (glycan metabolism) in Drosophila guanche.
